# Glycine, serine and threonine metabolism - Polynucleobacter tropicus
KEGG pathway ptrp00260
Organism: Polynucleobacter tropicus (Prokaryotes > Bacteria > Betaproteobacteria > Polynucleobacter)
Derived from the reference map by orthology, which does not show that the pathway is active here.
Class: Metabolism > Amino acid metabolism

Serine is derived from 3-phospho-D-glycerate, an intermediate of glycolysis, and glycine is derived from serine. Threonine is an essential amino acid, which animals cannot synthesize. In bacteria and plants, threonine is derived from aspartate.

Threonine biosynthesis, aspartate => homoserine => threonine (module M00018, complete in this genome):
1) L-Aspartate => 4-Phospho-L-aspartate. ATP + L-Aspartate <=> ADP + 4-Phospho-L-aspartate (R00480, EC 2.7.2.4). Catalysed by aspartate kinase: DCO17_05720.
2) 4-Phospho-L-aspartate => L-Aspartate 4-semialdehyde. L-Aspartate 4-semialdehyde + Orthophosphate + NADP+ <=> 4-Phospho-L-aspartate + NADPH + H+ (R02291, EC 1.2.1.11). Catalysed by aspartate-semialdehyde dehydrogenase: asd (DCO17_06120).
3) L-Aspartate 4-semialdehyde <=> L-Homoserine. L-Homoserine + NAD+ <=> L-Aspartate 4-semialdehyde + NADH + H+ (R01773, EC 1.1.1.3). Catalysed by homoserine dehydrogenase: DCO17_02280. Alternatively: L-Homoserine + NADP+ <=> L-Aspartate 4-semialdehyde + NADPH + H+ (R01775, EC 1.1.1.3). Catalysed by homoserine dehydrogenase: DCO17_02280.
4) L-Homoserine => O-Phospho-L-homoserine. ATP + L-Homoserine <=> ADP + O-Phospho-L-homoserine (R01771, EC 2.7.1.39). Catalysed by homoserine kinase type II: DCO17_08580.
5) O-Phospho-L-homoserine => L-Threonine. O-Phospho-L-homoserine + H2O <=> L-Threonine + Orthophosphate (R01466, EC 4.2.3.1). Catalysed by threonine synthase: DCO17_02285.

Serine biosynthesis, glycerate-3P => serine (module M00020, complete in this genome):
1) 3-Phospho-D-glycerate <=> 3-Phosphonooxypyruvate. 3-Phospho-D-glycerate + NAD+ <=> 3-Phosphonooxypyruvate + NADH + H+ (R01513, EC 1.1.1.95). Catalysed by D-3-phosphoglycerate dehydrogenase / 2-oxoglutarate reductase: DCO17_06790.
2) 3-Phosphonooxypyruvate <=> O-Phospho-L-serine. O-Phospho-L-serine + 2-Oxoglutarate <=> 3-Phosphonooxypyruvate + L-Glutamate (R04173, EC 2.6.1.52). Catalysed by phosphoserine aminotransferase: DCO17_02470.
3) O-Phospho-L-serine => L-Serine. O-Phospho-L-serine + H2O <=> L-Serine + Orthophosphate (R00582, EC 3.1.3.3). Catalysed by phosphoserine phosphatase: serB (DCO17_05435).

Further reactions:
* Glycine <=> L-Serine. 5,10-Methylenetetrahydrofolate + Glycine + H2O <=> Tetrahydrofolate + L-Serine (R00945, EC 2.1.2.1). Catalysed by glycine hydroxymethyltransferase: glyA (DCO17_01440).
* L-Serine => Pyruvate. L-Serine <=> Pyruvate + Ammonia (R00220, EC 4.3.1.19). Catalysed by threonine dehydratase: ilvA (DCO17_09455).
* Dihydrolipoylprotein => Lipoylprotein. Dihydrolipoylprotein + NAD+ <=> Lipoylprotein + NADH + H+ (R03815, EC 1.8.1.4). Catalysed by dihydrolipoyl dehydrogenase: lpdA (DCO17_05820), lpdA (DCO17_06310).
* Glycine <=> Glyoxylate. Glycine + 2-Oxoglutarate <=> Glyoxylate + L-Glutamate (R00372, EC 2.6.1.44). Catalysed by alanine-glyoxylate transaminase / serine-glyoxylate transaminase / serine-pyruvate transaminase: DCO17_03615.
* L-Allothreonine => L-2-Amino-3-oxobutanoic acid. L-Allothreonine + NADP+ <=> L-2-Amino-3-oxobutanoic acid + NADPH + H+ (R10851, EC 1.1.1.381). Catalysed by 3-hydroxy acid dehydrogenase / malonic semialdehyde reductase: DCO17_01925.
* L-Threonine => 2-Oxobutanoate. L-Threonine <=> 2-Oxobutanoate + Ammonia (R00996, EC 4.3.1.19). Catalysed by threonine dehydratase: ilvA.
* L-Serine <=> Hydroxypyruvate. L-Serine + Pyruvate <=> Hydroxypyruvate + L-Alanine (R00585, EC 2.6.1.51). Catalysed by alanine-glyoxylate transaminase / serine-glyoxylate transaminase / serine-pyruvate transaminase: DCO17_03615.
* L-Serine <=> Glycine. L-Serine + Glyoxylate <=> Hydroxypyruvate + Glycine (R00588, EC 2.6.1.45). Catalysed by alanine-glyoxylate transaminase / serine-glyoxylate transaminase / serine-pyruvate transaminase: DCO17_03615.
* L-Serine => Phosphatidylserine. CDP-diacylglycerol + L-Serine <=> CMP + Phosphatidylserine (R01800, EC 2.7.8.8). Catalysed by CDP-diacylglycerol---serine O-phosphatidyltransferase: pssA (DCO17_04725).
* L-Serine => L-Tryptophan. L-Serine + Indoleglycerol phosphate <=> L-Tryptophan + D-Glyceraldehyde 3-phosphate + H2O (R02722, EC 4.2.1.20). Catalysed by tryptophan synthase alpha chain: DCO17_06095; tryptophan synthase beta chain: trpB (DCO17_06100).
* D-Glycerate <=> Hydroxypyruvate. D-Glycerate + NAD+ <=> Hydroxypyruvate + NADH + H+ (R01388, EC 1.1.1.81). Catalysed by glyoxylate/hydroxypyruvate/2-ketogluconate reductase: DCO17_02010.
* D-Glycerate <=> Hydroxypyruvate. D-Glycerate + NADP+ <=> Hydroxypyruvate + NADPH + H+ (R01392, EC 1.1.1.79, 1.1.1.81). Catalysed by glyoxylate/hydroxypyruvate/2-ketogluconate reductase: DCO17_02010.
* D-Glycerate => 2-Phospho-D-glycerate. D-Glycerate + ATP <=> 2-Phospho-D-glycerate + ADP (R08572, EC 2.7.1.165). Catalysed by glycerate 2-kinase: DCO17_09400.
* 2-Phospho-D-glycerate <=> 3-Phospho-D-glycerate (R01518, EC 5.4.2.11). Catalysed by 2,3-bisphosphoglycerate-dependent phosphoglycerate mutase: DCO17_09700; 2,3-bisphosphoglycerate-dependent phosphoglycerate mutase: DCO17_10175.

Other genes on the map:
* gcvH (DCO17_00135): glycine cleavage system protein GcvH [K02437]

Modules complete in this genome:
* Serine biosynthesis, glycerate-3P => serine (M00020)
* Threonine biosynthesis, aspartate => homoserine => threonine (M00018)
